A KEGG organism pathway
Organism: Planococcus maritimus (Prokaryotes > Bacteria > Bacilli > Planococcus)
Projected from a reference pathway through KEGG orthologs, so not all of it need apply to this organism.
Only part of this genome's gene assignments is listed here.

## Reaction sequence 1 (genes listed for only part of it)
1. D-Glucose 1-phosphate => UDP-glucose. UTP + D-Glucose 1-phosphate <=> Diphosphate + UDP-glucose (R00289, EC 2.7.7.9). Catalysed by UTP--glucose-1-phosphate uridylyltransferase: BBI11_12410, BBI11_13065.
2. UDP-glucose => Amylose. Reaction R00292.
3. From the substrate of step 1: D-Glucose 1-phosphate => ADP-glucose. ATP + D-Glucose 1-phosphate <=> Diphosphate + ADP-glucose (R00948, EC 2.7.7.27). Catalysed by glucose-1-phosphate adenylyltransferase: BBI11_02580, BBI11_02585.
4. ADP-glucose => Amylose. ADP-glucose + Amylose <=> ADP + Amylose (R02421, EC 2.4.1.21). Catalysed by starch synthase: BBI11_02590.
5. Amylose <=> Starch (R02110, EC 2.4.1.18). Catalysed by 1,4-alpha-glucan branching enzyme: BBI11_02575.

## Reaction sequence 2
1. Starch => D-Glucose 1-phosphate. Starch + Orthophosphate <=> Amylose + D-Glucose 1-phosphate (R02111, EC 2.4.1.1). Catalysed by glycogen phosphorylase: BBI11_02595.
2. D-Glucose 1-phosphate <=> D-Glucose 6-phosphate (R08639, EC 5.4.2.2). Catalysed by phosphoglucomutase: BBI11_06050.

## Further reactions
- D-Glucose => D-Glucose 6-phosphate. ATP + D-Glucose <=> ADP + D-Glucose 6-phosphate (R00299, EC 2.7.1.2). Catalysed by glucokinase: BBI11_05320.
- D-Glucose 6-phosphate <=> D-Fructose 6-phosphate (R00771, EC 5.3.1.9). Catalysed by glucose-6-phosphate isomerase: BBI11_05350.
- Cellobiose => D-Glucose. Cellobiose + H2O <=> 2 D-Glucose (R00306, EC 3.2.1.21). Catalysed by beta-glucosidase: BBI11_00565.
- Cellodextrin => Cellobiose + D-Glucose. Cellodextrin + (n-2) H2O <=> (n-2) D-Glucose + Cellobiose (R02887, EC 3.2.1.21). Catalysed by beta-glucosidase: BBI11_00565.
- Starch <=> Dextrin + Maltose (R02112, EC 3.2.1.133). Catalysed by cyclomaltodextrinase / maltogenic alpha-amylase / neopullulanase: BBI11_11770.
- Maltose => D-Glucose. Maltose + H2O <=> 2 D-Glucose (R00028, EC 3.2.1.20). Catalysed by alpha-glucosidase: BBI11_05345, BBI11_05360.
- Maltose 6'-phosphate => Maltose. Maltose 6'-phosphate + H2O <=> Maltose + Orthophosphate (R10486, EC 3.1.3.90). Catalysed by maltose 6'-phosphate phosphatase: BBI11_04435.
- Dextrin => D-Glucose. Dextrin + H2O <=> D-Glucose + Dextrin (R01791, EC 3.2.1.10). Catalysed by oligo-1,6-glucosidase: BBI11_05315.
- Cyclomaltodextrin => Maltodextrin. Cyclomaltodextrin + H2O <=> Maltodextrin (R03122, EC 3.2.1.54). Catalysed by cyclomaltodextrinase / maltogenic alpha-amylase / neopullulanase: BBI11_11770.
- Maltodextrin => Maltose. Maltodextrin + H2O <=> Maltose (R11262, EC 3.2.1.133). Catalysed by cyclomaltodextrinase / maltogenic alpha-amylase / neopullulanase: BBI11_11770.
- Sucrose 6'-phosphate => Sucrose. Sucrose 6'-phosphate + H2O <=> Sucrose + Orthophosphate (R00805, EC 3.1.3.24). Catalysed by sucrose-6-phosphatase: BBI11_03505.
- Sucrose => D-Glucose + D-Fructose. Sucrose + H2O <=> D-Fructose + D-Glucose (R00801, EC 3.2.1.10, 3.2.1.20). Catalysed by oligo-1,6-glucosidase: BBI11_05315; alpha-glucosidase: BBI11_05345, BBI11_05360.
- D-Fructose => D-Fructose 6-phosphate. ATP + D-Fructose <=> ADP + D-Fructose 6-phosphate (R00760, EC 2.7.1.4). Catalysed by fructokinase: BBI11_13380, BBI11_14970.
- Isomaltose => D-Glucose. Isomaltose + H2O <=> alpha-D-Glucose + D-Glucose (R01718, EC 3.2.1.10). Catalysed by oligo-1,6-glucosidase: BBI11_05315.
- beta-D-Glucoside => D-Glucose. beta-D-Glucoside + H2O <=> D-Glucose + ROH (R03527, EC 3.2.1.21). Catalysed by beta-glucosidase: BBI11_00565.

Name of this pathway: Starch and sucrose metabolism - Planococcus maritimus
KEGG pathway pmat00500
Class: Metabolism > Carbohydrate metabolism

## Modules complete in this genome
- Glycogen biosynthesis, glucose-1P => glycogen/starch (M00854)
